Organism: Oryza brachyantha
Source: PlantRegMap
Method: promoter motif matches that lie in conserved elements or pass the FunTFBS conservation filter

Targets with a functional binding site (FunTFBS) (17):
OB09G19850, OB05G28810, OB07G14300, OB01G53820, OB07G18370, OB02G39490, OB04G34260, OB11G22330, OB04G35090, OB05G28800, OB05G24670, OB02G39500, OB05G14970, OB09G26060, OB05G27800, OB10G11780, OB01G53980

Targets with a motif in a conserved element (229):
OB02G11890, OB02G15710, OB06G29480, OB05G35610, OB10G12780, OB03G35210, EPlOBRG00000001553, OB03G45700, OB01G16150, EPlOBRG00000001334, OB08G30450, OB05G24320, OB10G24570, OB01G39670, OB03G28230, OB03G18180, OB01G14390, OB06G28350, OB01G42050, OB03G19970, OB04G30590, OB03G45050, OB05G22840, OB01G49570, OB04G14410,
OB10G16860, OB03G39930, OB10G11660, OB10G22750, OB06G18680, OB01G39660, B12, OB10G19530, OB02G29400, OB04G25540, CKA2, OB06G31070, OB03G42250, OB05G33550, OB07G30760, OB01G43200, OB07G27290, OB07G31060, OB02G29820, OB04G29940, OB02G40770, OB03G15370, OB02G25030, OB06G15270, OB03G14790,
OB02G35190, OB02G30780, OB03G42140, OB09G26180, OB06G19960, OB04G34360, OB07G27500, OB06G22960, OB11G26880, OB09G16420, OB09G18530, OB06G28400, OB03G21360, OB03G25700, OB03G19140, OB03G42300, OB04G28210, OB08G11380, OB02G36310, OB05G24090, OB06G25540, OB08G18350, OB12G11420, OB09G22360, OB09G17780,
OB06G22830, OB10G10630, OB01G46120, OB04G33990, OB03G21630, OB05G31850, EPlOBRG00000001665, EPlOBRG00000000539, OB12G12880, OB09G12060, OB07G14630, OB01G38700, OB02G38500, OB12G21190, OB08G17030, OB04G26060, OB02G35300, OB06G21030, OB03G22600, OB03G23090, OB08G18740, OB02G10940, OB10G14380, EPlOBRG00000000075, OB02G20920,
OB01G12590, OB05G20690, OB03G29270, OB01G46470, OB04G21710, OB03G42430, OB03G20520, OB03G10650, OB01G35550, OB03G15760, OB01G51560, OB07G22810, OB01G44790, OB09G13190, OB09G21640, OB09G26710, OB04G23340, OB04G32430, OB09G22380, OB02G26550, OB03G23250, OB02G26680, OB06G34300, OB07G30190, OB02G27560,
OB07G22880, OB12G16390, OB01G43190, OB01G26540, OB01G17750, OB03G15240, OB06G35470, OB08G29570, OB04G36050, OB03G43340, OB10G22260, OB08G23800, OB12G14290, OB11G11200, OB05G13320, OB07G22960, OB02G18490, OB01G27730, OB04G24240, OB04G15190, OB02G40310, OB01G15900, OB01G40670, OB01G40800, OB09G24770,
OB12G26860, OB11G25180, OB02G35230, OB02G16640, OB07G26050, OB12G22830, OB02G11470, OB10G17430, OB01G32470, OB09G21620, OB04G23870, OB03G32500, OB08G14920, OB04G23930, OB04G20160, OB09G15650, OB02G37860, OB04G22210, OB09G25940, OB03G15880, OB09G26170, OB09G19720, OB08G17540, OB08G28310, OB05G35030,
OB08G26450, OB10G23430, OB01G27420, OB03G16490, OB06G30760, OB01G49760, OB01G36610, OB01G46360, OB03G16710, OB01G31170, OB10G12610, OB01G12180, OB07G15370, OB10G24330, OB09G17250, OB08G24140, OB09G19160, OB08G12050, OB02G39740, OB11G12620, OB03G15770, OB12G17360, OB12G11410, OB12G16340, OB07G24230,
OB03G45040, OB05G21540, OB07G17800, OB11G26530, OB04G10360, OB03G37390, OB11G22280, OB04G30960, OB12G13020, OB04G30950, EPlOBRG00000001557, OB07G15900, OB04G26460, OB11G22090, OB04G29340, OB01G18720, OB07G14230, OB01G52550, OB12G20910, OB05G10160, OB01G12070, OB06G31290, OB02G34680, OB03G40700, OB07G11100,
OB03G30470, OB03G11370, OB06G14030, OB04G35010

Regulon: OB03G42970 targets
